One subsystem of EMBL GEMs Salinihabitans flavidus DSM 27842, a genome-scale metabolic model of Salinihabitans flavidus DSM 27842: 20 reactions and 14 genes.
The model file names no subsystems; reactions are grouped by the subsystem or pathway that their identifiers have in BiGG, VMH, KEGG or MetaCyc, so a group may be only a fragment of its pathway.

reaction | equation | compartment | EC | gene rule | PMID
4 aminobutyrate reversible transport in via proton symport | 4-Aminobutanoate [extracellular space] + H+ [extracellular space] <=> 4-Aminobutanoate [cytosol] + H+ [cytosol] | several | - | - | -
Acetaldehyde reversible transport | Acetaldehyde [extracellular space] <=> Acetaldehyde [cytosol] | several | - | none (spontaneous) | -
ARGtiDF | L-Arginine [extracellular space] <=> L-Arginine [cytosol] | several | - | WP_093116055.1 | -
Benzoate transport (diffusion) | Benzoate [extracellular space] <=> Benzoate [cytosol] | several | - | none (spontaneous) | -
CO2 transporter via diffusion | CO2 [extracellular space] <=> CO2 [cytosol] | several | - | none (spontaneous) | -
Deoxyribose transport via ABC system | ATP [cytosol] + H2O [cytosol] + Deoxyribose [extracellular space] => ADP [cytosol] + H+ [cytosol] + Phosphate [cytosol] + Deoxyribose [cytosol] | several | - | - | -
Ethanolamine transport via diffusion  extracellular | Ethanolamine [extracellular space] <=> Ethanolamine [cytosol] | several | - | - | -
H2O transport via diffusion | H2O [extracellular space] <=> H2O [cytosol] | several | - | none (spontaneous) | -
H2St | Hydrogen sulfide [extracellular space] <=> Hydrogen sulfide [cytosol] | several | - | none (spontaneous) | -
Potassium reversible transport  via proton symport | H+ [extracellular space] + Potassium [extracellular space] => H+ [cytosol] + Potassium [cytosol] | several | - | WP_093114637.1 or WP_093117667.1 | -
LYStiDF | L-Lysine [extracellular space] <=> L-Lysine [cytosol] | several | - | WP_093116055.1 | -
Sodium proton antiporter  HNA is 11 | Sodium [cytosol] + H+ [extracellular space] => H+ [cytosol] + Sodium [extracellular space] | several | - | WP_093114700.1 or WP_093115797.1 or WP_093116503.1 or WP_093116505.1 or WP_093116507.1 or WP_093116509.1 or WP_093116511.1 or WP_093116513.1 | -
Ammonia reversible transport | Ammonium [extracellular space] <=> Ammonium [cytosol] | several | - | WP_093119786.1 (can also be spontaneous) | -
O2 transport  diffusion | O2 [extracellular space] <=> O2 [cytosol] | several | - | none (spontaneous) | -
Ornithine transport via diffusion | Ornithine [extracellular space] <=> Ornithine [cytosol] | several | - | WP_093116055.1 | -
Phosphate reversible transport via symport | H+ [extracellular space] + Phosphate [extracellular space] <=> H+ [cytosol] + Phosphate [cytosol] | several | - | WP_093114697.1 | -
Pantothenate reversible transport via proton symport | H+ [extracellular space] + (R)-Pantothenate [extracellular space] <=> H+ [cytosol] + (R)-Pantothenate [cytosol] | several | - | - | -
SO4t4 2 | 2 Sodium [extracellular space] + Sulfate [extracellular space] => 2 Sodium [cytosol] + Sulfate [cytosol] | several | - | WP_093116752.1 | -
Spermidine transport out via proton antiport | Spermidine [cytosol] + H+ [extracellular space] => H+ [cytosol] + Spermidine [extracellular space] | several | - | - | -
Succinate transport via proton symport | H+ [extracellular space] + Succinate [extracellular space] <=> H+ [cytosol] + Succinate [cytosol] | several | - | - | -

Subsystem: Transport, extracellular